Organism: Spirodela polyrhiza
Source: SpirodelaCyc enzyme list, placed on PMN pathways by enzyme name (computationally predicted pathway/genome database)

Reactions in order:
1. all holo-acyl carrier proteins + H2O => 4'-phosphopantetheine + all apo-acyl carrier proteins + H+ (EC 3.1.4.14)
   no enzyme is linked to this step in the database
   follows step 2
2. all apo-acyl carrier proteins + coenzyme A => adenosine 3',5'-bisphosphate + all holo-acyl carrier proteins + H+ (EC 2.7.8.7)
   enzyme: holo-[acyl-carrier-protein] synthase, encoded by SPIPO12G0055200, SPIPO20G0007100, SPIPO4G0041600, SPIPO10G0036200, SPIPO7G0062600

Genes (5): SPIPO12G0055200, SPIPO20G0007100, SPIPO4G0041600, SPIPO10G0036200, SPIPO7G0062600

This is the pathway acyl carrier protein metabolism

Identifier: PWY-6012
Synonyms: [acp] metabolism; ACP metabolism
Pathway class: Protein Modification
Evidence in the reference record: experimental

Summary (from the reference record of this pathway):
All polyketide synthases, fatty-acid synthases and non-ribosomal peptide synthases require post-translational modification of their constituent acyl-carrier-protein (ACP) domains to become catalytically active. The inactive apo-proteins are converted into their active holo-forms by transfer of the 4'-phosphopantetheine moiety of coenzyme A to the side chain hydroxy group of a conserved serine residue in each ACP domain. The human 4'-phosphopantetheinyl transferase enzyme can activate both the ACP domain of the human cytosolic multifunctional fatty acid synthase and that associated with human mitochondria as well as peptidyl-carrier and acyl-carrier proteins from prokaryotes [PMID 12815048]. In yeast, on the other hand, three different enzymes catalyze the activation of different ACP proteins. Removal of the 4-phosphopantetheinyl moiety from holo-ACP is carried out by EC 3.1.4.14, acyl carrier protein phosphodiesterase. The enzyme from E. coli has been characterized, and found not to be essential for growth. Its physiological role of is unknown [PMID 16107329].
